A KEGG organism pathway
Organism: Eurytemora carolleeae (Eukaryotes > Animals > other Arthropods > Crustaceans)
Genes are placed on KEGG's reference pathway by orthology. The organism may not use every step.

## Reaction sequence 1
(1) Uracil <=> 5,6-Dihydrouracil. 5,6-Dihydrouracil + NADP+ <=> Uracil + NADPH + H+ (R00978, EC 1.3.1.2). Catalysed by dihydropyrimidine dehydrogenase (NADP+): su(r) (111704528), 111704529.
(2) 5,6-Dihydrouracil <=> 3-Ureidopropionate. 5,6-Dihydrouracil + H2O <=> 3-Ureidopropionate (R02269, EC 3.5.2.2). Catalysed by dihydropyrimidinase: 111697451, 111703070, CRMP (111711198).
(3) 3-Ureidopropionate => beta-Alanine. 3-Ureidopropionate + H2O <=> beta-Alanine + CO2 + Ammonia (R00905, EC 3.5.1.6). Catalysed by beta-ureidopropionase: 111696888.
(4) New starting compound: Thymine <=> (R)-5,6-Dihydrothymine. (R)-5,6-Dihydrothymine + NADP+ <=> Thymine + NADPH + H+ (R01415, EC 1.3.1.2). Catalysed by dihydropyrimidine dehydrogenase (NADP+): su(r), 111704529.
(5) (R)-5,6-Dihydrothymine <=> (R)-3-Ureidoisobutyrate. (R)-5,6-Dihydrothymine + H2O <=> (R)-3-Ureidoisobutyrate (R03055, EC 3.5.2.2). Catalysed by dihydropyrimidinase: 111697451, 111703070, CRMP.
(6) (R)-3-Ureidoisobutyrate => (R)-3-Amino-2-methylpropanoate. (R)-3-Ureidoisobutyrate + H2O <=> (R)-3-Amino-2-methylpropanoate + CO2 + Ammonia (R04666, EC 3.5.1.6). Catalysed by beta-ureidopropionase: 111696888.

## Reaction sequence 2
(1) UMP <=> UDP. ATP + UMP <=> ADP + UDP (R00158, EC 2.7.4.14). Catalysed by UMP-CMP kinase: 111712499.
(2) UDP <=> UTP. ATP + UDP <=> ADP + UTP (R00156, EC 2.7.4.6). Catalysed by nucleoside-diphosphate kinase: 111695453, 111707696, 111708962, 111714586.
(3) UTP => CTP. ATP + UTP + Ammonia <=> ADP + Orthophosphate + CTP (R00571, EC 6.3.4.2). Catalysed by CTP synthase: Ctps (111702998). Alternatively: ATP + UTP + L-Glutamine + H2O <=> ADP + Orthophosphate + CTP + L-Glutamate (R00573, EC 6.3.4.2). Catalysed by CTP synthase: Ctps.
(4) CTP <=> CDP. ATP + CDP <=> ADP + CTP (R00570, EC 2.7.4.6). Catalysed by nucleoside-diphosphate kinase: 111695453, 111707696, 111708962, 111714586.

## Reaction sequence 3
(1) ADP => dADP. dADP + Thioredoxin disulfide + H2O <=> Thioredoxin + ADP (R02017, EC 1.17.4.1). Catalysed by ribonucleoside-diphosphate reductase subunit M1: RnrL (111696462); ribonucleoside-diphosphate reductase subunit M2: RnrS (111716783).
(2) dADP => dATP. ATP + dADP <=> ADP + dATP (R01137, EC 2.7.4.6). Catalysed by nucleoside-diphosphate kinase: 111695453, 111707696, 111708962, 111714586.
(3) New starting compound: GDP => dGDP. dGDP + Thioredoxin disulfide + H2O <=> GDP + Thioredoxin (R02019, EC 1.17.4.1). Catalysed by ribonucleoside-diphosphate reductase subunit M1: RnrL; ribonucleoside-diphosphate reductase subunit M2: RnrS.
(4) dGDP => dGTP. ATP + dGDP <=> ADP + dGTP (R01857, EC 2.7.4.6). Catalysed by nucleoside-diphosphate kinase: 111695453, 111707696, 111708962, 111714586.
(5) New starting compound: CDP => dCDP. dCDP + Thioredoxin disulfide + H2O <=> Thioredoxin + CDP (R02024, EC 1.17.4.1). Catalysed by ribonucleoside-diphosphate reductase subunit M1: RnrL; ribonucleoside-diphosphate reductase subunit M2: RnrS.
(6) dCDP <=> dCTP. ATP + dCDP <=> ADP + dCTP (R02326, EC 2.7.4.6). Catalysed by nucleoside-diphosphate kinase: 111695453, 111707696, 111708962, 111714586.
(7) New starting compound: UDP => dUDP. dUDP + Thioredoxin disulfide + H2O <=> Thioredoxin + UDP (R02018, EC 1.17.4.1). Catalysed by ribonucleoside-diphosphate reductase subunit M1: RnrL; ribonucleoside-diphosphate reductase subunit M2: RnrS.
(8) dUDP <=> dUTP. ATP + dUDP <=> ADP + dUTP (R02331, EC 2.7.4.6). Catalysed by nucleoside-diphosphate kinase: 111695453, 111707696, 111708962, 111714586.

## Reaction sequence 4
(1) L-Glutamine => Carbamoyl phosphate. 2 ATP + L-Glutamine + HCO3- + H2O <=> 2 ADP + Orthophosphate + L-Glutamate + Carbamoyl phosphate (R00575, EC 6.3.5.5). Catalysed by carbamoyl-phosphate synthase / aspartate carbamoyltransferase / dihydroorotase: rudimentary (111703810).
(2) Carbamoyl phosphate => N-Carbamoyl-L-aspartate. Carbamoyl phosphate + L-Aspartate <=> Orthophosphate + N-Carbamoyl-L-aspartate (R01397, EC 2.1.3.2). Catalysed by carbamoyl-phosphate synthase / aspartate carbamoyltransferase / dihydroorotase: rudimentary.
(3) N-Carbamoyl-L-aspartate <=> (S)-Dihydroorotate. (S)-Dihydroorotate + H2O <=> N-Carbamoyl-L-aspartate (R01993, EC 3.5.2.3). Catalysed by carbamoyl-phosphate synthase / aspartate carbamoyltransferase / dihydroorotase: rudimentary.
(4) (S)-Dihydroorotate <=> Orotate. (S)-Dihydroorotate + Quinone <=> Orotate + Hydroquinone (R01868, EC 1.3.5.2). Catalysed by dihydroorotate dehydrogenase: Dhod (111708333).
(5) Orotate + 5-Phospho-alpha-D-ribose 1-diphosphate <=> Orotidine 5'-phosphate. Orotidine 5'-phosphate + Diphosphate <=> Orotate + 5-Phospho-alpha-D-ribose 1-diphosphate (R01870, EC 2.4.2.10). Catalysed by uridine monophosphate synthetase: r-l (111702887).
(6) Orotidine 5'-phosphate => UMP. Orotidine 5'-phosphate <=> UMP + CO2 (R00965, EC 4.1.1.23). Catalysed by uridine monophosphate synthetase: r-l.

## Reaction sequence 5 (genes listed for only part of it)
(1) UDP => dUDP. Reaction R02018 (RnrL, RnrS), as in step 7 of reaction sequence 3.
(2) dUDP <=> dUTP. Reaction R02331 (111695453, 111707696, 111708962, 111714586), as in step 8 of reaction sequence 3.
(3) dUTP => dUMP. dUTP + H2O <=> dUMP + Diphosphate (R02100, EC 3.6.1.23). Catalysed by dUTP diphosphatase: 111694786.
(4) dUMP => dTMP. dUMP + 5,10-Methylenetetrahydrofolate <=> Dihydrofolate + dTMP (R02101, EC 2.1.1.45). Catalysed by thymidylate synthase: 111708383.
(5) dTMP => dTDP. Reaction R02094. No gene is listed for this step.
(6) dTDP <=> dTTP. ATP + dTDP <=> ADP + dTTP (R02093, EC 2.7.4.6). Catalysed by nucleoside-diphosphate kinase: 111695453, 111707696, 111708962, 111714586.

## Further reactions
- Uracil => UMP. UMP + Diphosphate <=> Uracil + 5-Phospho-alpha-D-ribose 1-diphosphate (R00966, EC 2.4.2.9). Catalysed by uracil phosphoribosyltransferase: 111696133.
- UMP => Uridine. UMP + H2O <=> Uridine + Orthophosphate (R00963, EC 3.1.3.5). Catalysed by 5'-nucleotidase: 111698331, 111709070, 111709294; 5'-nucleotidase: 111697266, 111697291, 111699739, 111705488.
- Uridine => UMP. ATP + Uridine <=> ADP + UMP (R00964, EC 2.7.1.48). Catalysed by uridine kinase: 111699077, l(2)k01209 (111700847), 111703747.
- Uracil <=> Pseudouridine 5'-phosphate. Uracil + D-Ribose 5-phosphate <=> Pseudouridine 5'-phosphate + H2O (R01055, EC 4.2.1.70). Catalysed by pseudouridylate synthase / pseudouridine kinase: 111712235.
- Uridine => UMP. UTP + Uridine <=> UDP + UMP (R00967). Catalysed by uridine kinase: 111699077, l(2)k01209, 111703747.
- Uridine => UMP. GTP + Uridine <=> GDP + UMP (R00968, EC 2.7.1.48). Catalysed by uridine kinase: 111699077, l(2)k01209, 111703747.
- Uridine => UMP. ITP + Uridine <=> IDP + UMP (R00970). Catalysed by uridine kinase: 111699077, l(2)k01209, 111703747.
- Uridine <=> Uracil. Uridine + Orthophosphate <=> Uracil + alpha-D-Ribose 1-phosphate (R01876, EC 2.4.2.3). Catalysed by uridine phosphorylase: 111705266.
- Uridine => UMP. dGTP + Uridine <=> dGDP + UMP (R01880). Catalysed by uridine kinase: 111699077, l(2)k01209, 111703747.
- Uridine => UMP. dTTP + Uridine <=> dTDP + UMP (R02097). Catalysed by uridine kinase: 111699077, l(2)k01209, 111703747.
- Uridine => UMP. dCTP + Uridine <=> dCDP + UMP (R02327). Catalysed by uridine kinase: 111699077, l(2)k01209, 111703747.
- Uridine => UMP. dUTP + Uridine <=> dUDP + UMP (R02332). Catalysed by uridine kinase: 111699077, l(2)k01209, 111703747.
- UDP => UMP. UDP + H2O <=> UMP + Orthophosphate (R00155, EC 3.6.1.5, 3.6.1.6). Catalysed by apyrase: 111706209; ectonucleoside triphosphate diphosphohydrolase 5/6: 111701448; soluble calcium-activated nucleotidase 1: 111712960; ectonucleoside triphosphate diphosphohydrolase 4: 111715885.
- dUMP => Deoxyuridine. dUMP + H2O <=> Deoxyuridine + Orthophosphate (R02102, EC 3.1.3.5). Catalysed by 5'-nucleotidase: 111698331, 111709070, 111709294; 5'-nucleotidase: 111697266, 111697291, 111699739, 111705488.
- Deoxyuridine => dUMP. ATP + Deoxyuridine <=> ADP + dUMP (R02099, EC 2.7.1.145, 2.7.1.21). Catalysed by thymidine kinase: 111710000; deoxynucleoside kinase: 111699873, 111704998, 111706452, 111718376.
- Deoxyuridine <=> Uracil. Deoxyuridine + Orthophosphate <=> Uracil + 2-Deoxy-D-ribose 1-phosphate (R02484, EC 2.4.2.3). Catalysed by uridine phosphorylase: 111705266.
- dTMP => Thymidine. dTMP + H2O <=> Thymidine + Orthophosphate (R01569, EC 3.1.3.5). Catalysed by 5'-nucleotidase: 111698331, 111709070, 111709294; 5'-nucleotidase: 111697266, 111697291, 111699739, 111705488.
- Thymidine => dTMP. ATP + Thymidine <=> ADP + dTMP (R01567, EC 2.7.1.145, 2.7.1.21). Catalysed by thymidine kinase: 111710000; deoxynucleoside kinase: 111699873, 111704998, 111706452, 111718376.
- dTDP => dTMP. dTDP + H2O <=> dTMP + Orthophosphate (R02092, EC 3.6.1.5). Catalysed by apyrase: 111706209.
- dTTP => dTDP. dTTP + H2O <=> dTDP + Orthophosphate (R02095, EC 3.6.1.5). Catalysed by apyrase: 111706209.
- UTP => UDP. UTP + H2O <=> UDP + Orthophosphate (R00159, EC 3.6.1.5). Catalysed by apyrase: 111706209.
- Cytidine => CMP. ATP + Cytidine <=> ADP + CMP (R00513, EC 2.7.1.48). Catalysed by uridine kinase: 111699077, l(2)k01209, 111703747.
- CMP => Cytidine. CMP + H2O <=> Cytidine + Orthophosphate (R00511, EC 3.1.3.5, 3.1.3.91). Catalysed by 5'-nucleotidase: 111698331, 111709070, 111709294; 5'-nucleotidase: 111697266, 111697291, 111699739, 111705488; 7-methylguanosine nucleotidase: cN-IIIB (111695171).
- Cytidine => CMP. UTP + Cytidine <=> UDP + CMP (R00516). Catalysed by uridine kinase: 111699077, l(2)k01209, 111703747.
- CMP <=> CDP. ATP + CMP <=> ADP + CDP (R00512, EC 2.7.4.14). Catalysed by UMP-CMP kinase: 111712499.
- CDP => CMP. CDP + H2O <=> CMP + Orthophosphate (R00514, EC 3.6.1.5). Catalysed by apyrase: 111706209.
- dCMP => dUMP. dCMP + H2O <=> dUMP + Ammonia (R01663, EC 3.5.4.12). Catalysed by dCMP deaminase: 111709089.
- dCMP => Deoxycytidine. dCMP + H2O <=> Deoxycytidine + Orthophosphate (R01664, EC 3.1.3.5). Catalysed by 5'-nucleotidase: 111698331, 111709070, 111709294; 5'-nucleotidase: 111697266, 111697291, 111699739, 111705488.
- Deoxycytidine => dCMP. ATP + Deoxycytidine <=> ADP + dCMP (R01666, EC 2.7.1.145). Catalysed by deoxynucleoside kinase: 111699873, 111704998, 111706452, 111718376.
- dCMP <=> dCDP. ATP + dCMP <=> ADP + dCDP (R01665, EC 2.7.4.14). Catalysed by UMP-CMP kinase: 111712499.
- 2'-Deoxy-5-hydroxymethylcytidine-5'-diphosphate => 2'-Deoxy-5-hydroxymethylcytidine-5'-triphosphate. 2'-Deoxy-5-hydroxymethylcytidine-5'-diphosphate + ATP <=> 2'-Deoxy-5-hydroxymethylcytidine-5'-triphosphate + ADP (R00139, EC 2.7.4.6). Catalysed by nucleoside-diphosphate kinase: 111695453, 111707696, 111708962, 111714586.
- Deoxycytidine => Deoxyuridine. Deoxycytidine + H2O <=> Deoxyuridine + Ammonia (R02485, EC 3.5.4.5). Catalysed by cytidine deaminase: 111713943.
- Cytidine => CMP. GTP + Cytidine <=> GDP + CMP (R00517, EC 2.7.1.48). Catalysed by uridine kinase: 111699077, l(2)k01209, 111703747.
- Cytidine => CMP. dATP + Cytidine <=> dADP + CMP (R01548). Catalysed by uridine kinase: 111699077, l(2)k01209, 111703747.
- Cytidine => Uridine. Cytidine + H2O <=> Uridine + Ammonia (R01878, EC 3.5.4.5). Catalysed by cytidine deaminase: 111713943.
- Cytidine => CMP. dGTP + Cytidine <=> dGDP + CMP (R02091). Catalysed by uridine kinase: 111699077, l(2)k01209, 111703747.
- Cytidine => CMP. dCTP + Cytidine <=> dCDP + CMP (R02371). Catalysed by uridine kinase: 111699077, l(2)k01209, 111703747.
- Cytidine => CMP. dUTP + Cytidine <=> dUDP + CMP (R02372). Catalysed by uridine kinase: 111699077, l(2)k01209, 111703747.
- CTP => CDP. CTP + H2O <=> CDP + Orthophosphate (R00569, EC 3.6.1.5). Catalysed by apyrase: 111706209.
- P1,P4-Bis(5'-uridyl) tetraphosphate => UTP. P1,P4-Bis(5'-uridyl) tetraphosphate + H2O <=> UTP + UMP (R00969, EC 3.6.1.17). Catalysed by bis(5'-nucleosidyl)-tetraphosphatase: Apf (111697162).
- Pseudouridine => Pseudouridine 5'-phosphate. ATP + Pseudouridine <=> ADP + Pseudouridine 5'-phosphate (R03315, EC 2.7.1.83). Catalysed by pseudouridylate synthase / pseudouridine kinase: 111712235.

The pathway described above: Pyrimidine metabolism - Eurytemora carolleeae
KEGG pathway eaf00240
Class: Metabolism > Nucleotide metabolism

## Modules complete in this genome
- Pyrimidine degradation, uracil => beta-alanine, thymine => 3-aminoisobutanoate (M00046)
- Pyrimidine ribonucleotide biosynthesis, UMP => UDP/UTP,CDP/CTP (M00052)
- Deoxyribonucleotide biosynthesis, ADP/GDP/CDP/UDP => dATP/dGTP/dCTP/dUTP (M00053)
